Phospholipid metabolism in Martinezella multihospitum

Class: Lipid metabolism. Proteins placed by automatic annotation (unreviewed entries).

Member: acyl phosphate:glycerol-3-phosphate acyltransferase (EC 2.3.1.275). Genes: plsY (GA0061103_2634, A0A1C3UU12), plsY (GA0061103_3321, A0A1C3V6H2)
  an acyl phosphate + sn-glycerol 3-phosphate = a 1-acyl-sn-glycero-3-phosphate + phosphate [RHEA:34075]
Member: phosphate acyltransferase (EC 2.3.1.274). Genes: plsX (GA0061103_3212, A0A1C3V4E4)
  a fatty acyl-[ACP] + phosphate = an acyl phosphate + holo-[ACP] [RHEA:42292]
